A KEGG organism pathway
Organism: Mycolicibacterium flavescens (Prokaryotes > Bacteria > Actinomycetota > Mycolicibacterium)
The steps and any description are KEGG's general ones. This genome's genes are matched to them by orthology.

Reaction sequence 1
1) Pyruvate => (S)-2-Acetolactate. (S)-2-Acetolactate + CO2 <=> 2 Pyruvate (R00226, EC 2.2.1.6). Catalysed by acetolactate synthase I/II/III large subunit: ilvG (NCTC10271_04069), ilvB1 (NCTC10271_03429); acetolactate synthase I/III small subunit: ilvH (NCTC10271_03428).
2) (S)-2-Acetolactate <=> 3-Hydroxy-3-methyl-2-oxobutanoic acid (R05071, EC 1.1.1.86). Catalysed by ketol-acid reductoisomerase: ilvC (NCTC10271_03427).
3) 3-Hydroxy-3-methyl-2-oxobutanoic acid <=> (R)-2,3-Dihydroxy-3-methylbutanoate. (R)-2,3-Dihydroxy-3-methylbutanoate + NADP+ <=> 3-Hydroxy-3-methyl-2-oxobutanoic acid + NADPH + H+ (R04440, EC 1.1.1.86). Catalysed by ketol-acid reductoisomerase: ilvC.
  Alternative to steps 2-3: (S)-2-Acetolactate => (R)-2,3-Dihydroxy-3-methylbutanoate. (R)-2,3-Dihydroxy-3-methylbutanoate + NADP+ <=> (S)-2-Acetolactate + NADPH + H+ (R04439, EC 1.1.1.86). Catalysed by ketol-acid reductoisomerase: ilvC.
4) (R)-2,3-Dihydroxy-3-methylbutanoate => 3-Methyl-2-oxobutanoic acid. (R)-2,3-Dihydroxy-3-methylbutanoate <=> 3-Methyl-2-oxobutanoic acid + H2O (R04441, EC 4.2.1.9). Catalysed by dihydroxy-acid dehydratase: ilvD (NCTC10271_04941).
5) 3-Methyl-2-oxobutanoic acid => L-Valine. L-Valine + 2-Oxoglutarate <=> 3-Methyl-2-oxobutanoic acid + L-Glutamate (R01214, EC 2.6.1.42). Catalysed by branched-chain amino acid aminotransferase: ilvE (NCTC10271_01981).
6) New starting compound: 2-Oxobutanoate => (S)-2-Aceto-2-hydroxybutanoate. Pyruvate + 2-Oxobutanoate <=> (S)-2-Aceto-2-hydroxybutanoate + CO2 (R08648, EC 2.2.1.6). Catalysed by acetolactate synthase I/II/III large subunit: ilvG, ilvB1; acetolactate synthase I/III small subunit: ilvH.
7) (S)-2-Aceto-2-hydroxybutanoate <=> (R)-3-Hydroxy-3-methyl-2-oxopentanoate (R05069, EC 1.1.1.86). Catalysed by ketol-acid reductoisomerase: ilvC.
8) (R)-3-Hydroxy-3-methyl-2-oxopentanoate <=> (R)-2,3-Dihydroxy-3-methylpentanoate. (R)-2,3-Dihydroxy-3-methylpentanoate + NADP+ <=> (R)-3-Hydroxy-3-methyl-2-oxopentanoate + NADPH + H+ (R05068, EC 1.1.1.86). Catalysed by ketol-acid reductoisomerase: ilvC.
9) (R)-2,3-Dihydroxy-3-methylpentanoate => (S)-3-Methyl-2-oxopentanoic acid. (R)-2,3-Dihydroxy-3-methylpentanoate <=> (S)-3-Methyl-2-oxopentanoic acid + H2O (R05070, EC 4.2.1.9). Catalysed by dihydroxy-acid dehydratase: ilvD.
10) (S)-3-Methyl-2-oxopentanoic acid => L-Isoleucine. L-Isoleucine + 2-Oxoglutarate <=> (S)-3-Methyl-2-oxopentanoic acid + L-Glutamate (R02199, EC 2.6.1.42). Catalysed by branched-chain amino acid aminotransferase: ilvE.

Reaction sequence 2
1) 3-Methyl-2-oxobutanoic acid + Acetyl-CoA => alpha-Isopropylmalate. alpha-Isopropylmalate + CoA <=> Acetyl-CoA + 3-Methyl-2-oxobutanoic acid + H2O (R01213, EC 2.3.3.13). Catalysed by 2-isopropylmalate synthase: leuA (NCTC10271_00314).
2) alpha-Isopropylmalate <=> (2R,3S)-3-Isopropylmalate. alpha-Isopropylmalate <=> 2-Isopropylmaleate + H2O (R03968, EC 4.2.1.33). Catalysed by 3-isopropylmalate/(R)-2-methylmalate dehydratase large subunit: leuC (NCTC10271_03404); 3-isopropylmalate/(R)-2-methylmalate dehydratase small subunit: leuD (NCTC10271_03403). Then: (2R,3S)-3-Isopropylmalate <=> 2-Isopropylmaleate + H2O (R04001, EC 4.2.1.33). Catalysed by 3-isopropylmalate/(R)-2-methylmalate dehydratase large subunit: leuC; 3-isopropylmalate/(R)-2-methylmalate dehydratase small subunit: leuD.
3) (2R,3S)-3-Isopropylmalate => 4-Methyl-2-oxopentanoate. (2R,3S)-3-Isopropylmalate + NAD+ <=> (2S)-2-Isopropyl-3-oxosuccinate + NADH + H+ (R04426, EC 1.1.1.85). Catalysed by 3-isopropylmalate dehydrogenase: leuB (NCTC10271_03411). Then: 4-Methyl-2-oxopentanoate + CO2 <=> (2S)-2-Isopropyl-3-oxosuccinate (R01652). Non-enzymatic.

Reaction sequence 3 (genes listed for only part of it)
1) Pyruvate => (R)-2-Methylmalate. Reaction R07399. No gene is listed for this step.
2) (R)-2-Methylmalate => 2-Methylmaleate. (R)-2-Methylmalate <=> 2-Methylmaleate + H2O (R03896, EC 4.2.1.35). Catalysed by 3-isopropylmalate/(R)-2-methylmalate dehydratase large subunit: leuC; 3-isopropylmalate/(R)-2-methylmalate dehydratase small subunit: leuD.
3) 2-Methylmaleate => D-erythro-3-Methylmalate. 2-Methylmaleate + H2O <=> D-erythro-3-Methylmalate (R03898, EC 4.2.1.35). Catalysed by 3-isopropylmalate/(R)-2-methylmalate dehydratase large subunit: leuC; 3-isopropylmalate/(R)-2-methylmalate dehydratase small subunit: leuD.
4) D-erythro-3-Methylmalate => 2-Oxobutanoate. 2-Oxobutanoate + CO2 + NADH + H+ <=> D-erythro-3-Methylmalate + NAD+ (R00994, EC 1.1.1.85). Catalysed by 3-isopropylmalate dehydrogenase: leuB.

Further reactions
  L-Threonine => 2-Oxobutanoate. L-Threonine <=> 2-Oxobutanoate + Ammonia (R00996, EC 4.3.1.19). Catalysed by threonine dehydratase: ilvA (NCTC10271_02791).
  3-Methyl-2-oxobutanoic acid <=> L-Valine. L-Valine + Pyruvate <=> 3-Methyl-2-oxobutanoic acid + L-Alanine (R01215, EC 2.6.1.66). Catalysed by alanine-synthesizing transaminase: NCTC10271_04676.
  L-Leucine <=> 4-Methyl-2-oxopentanoate. L-Leucine + 2-Oxoglutarate <=> 4-Methyl-2-oxopentanoate + L-Glutamate (R01090, EC 2.6.1.42). Catalysed by branched-chain amino acid aminotransferase: ilvE.

Name of this pathway: Valine, leucine and isoleucine biosynthesis - Mycolicibacterium flavescens
KEGG pathway mflv00290
Class: Metabolism > Amino acid metabolism

Modules complete in this genome
  Valine/isoleucine biosynthesis, pyruvate => valine / 2-oxobutanoate => isoleucine (M00019)
  Isoleucine biosynthesis, threonine => 2-oxobutanoate => isoleucine (M00570)
  Leucine biosynthesis, 2-oxoisovalerate => 2-oxoisocaproate (M00432)
